Organism: Pseudolactococcus piscium. Proteins placed by automatic annotation (unreviewed entries).

Sub-pathway: D-xylulose 5-phosphate from L-arabinose (bacterial route)
Step 1 of 3: L-arabinose isomerase (EC 5.3.1.4). Genes: araA (RU86_GL001376, A0A2A5RUR7)
  beta-L-arabinopyranose = L-ribulose [RHEA:14821]

Pathway: L-arabinose degradation via L-ribulose (carbohydrate degradation) in Pseudolactococcus piscium.
